Organism: Microbacterium lushaniae. Proteins placed by automatic annotation (unreviewed entries).

Other members. Genes: lspA (F6J85_06770, A0A5J6L2X1)

Pathway: lipoprotein biosynthesis (signal peptide cleavage) (protein modification) in Microbacterium lushaniae.
